Protein lipoylation via endogenous pathway in Kosakonia arachidis

Class: Protein modification. Proteins placed by automatic annotation (unreviewed entries).

Sub-pathway: protein N(6)-(lipoyl)lysine from octanoyl-[acyl-carrier-protein]
Step 1 of 2: lipoyl(octanoyl) transferase (EC 2.3.1.181). Genes: lipB (SAMN05192562_101483, A0A1I6YEE9)
  octanoyl-[ACP] + L-lysyl-[protein] = N(6)-octanoyl-L-lysyl-[protein] + holo-[ACP] + H(+) [RHEA:17665]
Step 2 of 2: lipoyl synthase (EC 2.8.1.8). Genes: lipA (SAMN05192562_101480, A0A1I6YEJ9)
  [[Fe-S] cluster scaffold protein carrying a second [4Fe-4S](2+) cluster] + N(6)-octanoyl-L-lysyl-[protein] + 2 oxidized [2Fe-2S]-[ferredoxin] + 2 S-adenosyl-L-methionine + 4 H(+) = [[Fe-S] cluster scaffold protein] + N(6)-[(R)-dihydrolipoyl]-L-lysyl-[protein] + 4 Fe(3+) + 2 hydrogen sulfide + 2 5'-deoxyadenosine + 2 L-methionine + 2 reduced [2Fe-2S]-[ferredoxin] [RHEA:16585]
